Carnitine biosynthesis in Psilocybe cf. subviscida

Class: Amine and polyamine biosynthesis. Proteins placed by automatic annotation (unreviewed entries).

Member: trimethyllysine dioxygenase (EC 1.14.11.8). Genes: D9619_004013 (A0A8H5BQ61)
  N(6),N(6),N(6)-trimethyl-L-lysine + 2-oxoglutarate + O2 = (3S)-3-hydroxy-N(6),N(6),N(6)-trimethyl-L-lysine + succinate + CO2 [RHEA:14181]
